Pathway: Propanoate metabolism - Mycoplasmoides pneumoniae FH
KEGG pathway mpj00640
Organism: Mycoplasmoides pneumoniae FH (Prokaryotes > Bacteria > Mycoplasmatota > Mycoplasmoides)
Genes are placed on KEGG's reference pathway by orthology. The organism may not use every step.
Class: Metabolism > Carbohydrate metabolism

[Reactions]
  Propanoyl phosphate <=> Propanoyl-CoA. Propanoyl-CoA + Orthophosphate <=> Propanoyl phosphate + CoA (R00921, EC 2.3.1.8). Catalysed by phosphate acetyltransferase: pta (MPNE_0501).
  Enzyme N6-(dihydrolipoyl)lysine => Enzyme N6-(lipoyl)lysine. Enzyme N6-(dihydrolipoyl)lysine + NAD+ <=> Enzyme N6-(lipoyl)lysine + NADH + H+ (R07618, EC 1.8.1.4). Catalysed by dihydrolipoyl dehydrogenase: lpdA (MPNE_0452).
  Propanoate <=> Propanoyl phosphate. ATP + Propanoate <=> ADP + Propanoyl phosphate (R01353, EC 2.7.2.1). Catalysed by acetate kinase: ackA (MPNE_0630).
  2-Hydroxybutanoic acid <=> 2-Oxobutanoate. 2-Hydroxybutanoic acid + NAD+ <=> 2-Oxobutanoate + NADH + H+ (R01000, EC 1.1.1.27). Catalysed by L-lactate dehydrogenase: MPNE_0786.
